Pathway: Lipoic acid metabolism - Telopea speciosissima (New South Wales waratah)
KEGG pathway tss00785
Organism: Telopea speciosissima (New South Wales waratah) (Eukaryotes > Plants > Eudicots > Protea family)
The steps and any description are KEGG's general ones. This genome's genes are matched to them by orthology.
Class: Metabolism > Metabolism of cofactors and vitamins

## Pyruvate oxidation, pyruvate => acetyl-CoA (module M00307, complete in this genome)
1) Pyruvate + Thiamin diphosphate => 2-(alpha-Hydroxyethyl)thiamine diphosphate. Pyruvate + Thiamin diphosphate <=> 2-(alpha-Hydroxyethyl)thiamine diphosphate + CO2 (R00014, EC 1.2.4.1). Catalysed by pyruvate dehydrogenase E1 component subunit alpha: 122638916, 122655868, 122664147, 122672003; pyruvate dehydrogenase E1 component subunit beta: 122656105, 122664354, 122672770.
2) 2-(alpha-Hydroxyethyl)thiamine diphosphate + Enzyme N6-(lipoyl)lysine <=> [Dihydrolipoyllysine-residue acetyltransferase] S-acetyldihydrolipoyllysine + Thiamin diphosphate (R03270, EC 1.2.4.1). Catalysed by pyruvate dehydrogenase E1 component subunit alpha: 122638916, 122655868, 122664147, 122672003; pyruvate dehydrogenase E1 component subunit beta: 122656105, 122664354, 122672770.
3) [Dihydrolipoyllysine-residue acetyltransferase] S-acetyldihydrolipoyllysine => Acetyl-CoA + Enzyme N6-(dihydrolipoyl)lysine. Acetyl-CoA + Enzyme N6-(dihydrolipoyl)lysine <=> CoA + [Dihydrolipoyllysine-residue acetyltransferase] S-acetyldihydrolipoyllysine (R02569, EC 2.3.1.12). Catalysed by pyruvate dehydrogenase E2 component (dihydrolipoyllysine-residue acetyltransferase): 122661808, 122664595, 122667137, 122671587.
* Alternative to steps 1-3: Pyruvate => Acetyl-CoA. Pyruvate + CoA + NAD+ <=> Acetyl-CoA + CO2 + NADH + H+ (R00209, EC 1.2.1.104). Catalysed by pyruvate dehydrogenase E1 component subunit alpha: 122638916, 122655868, 122664147, 122672003; pyruvate dehydrogenase E1 component subunit beta: 122656105, 122664354, 122672770; dihydrolipoyl dehydrogenase: 122654392, 122659909, 122667729, 122669049; pyruvate dehydrogenase E2 component (dihydrolipoyllysine-residue acetyltransferase): 122661808, 122664595, 122667137, 122671587.
4) Enzyme N6-(dihydrolipoyl)lysine <=> Enzyme N6-(lipoyl)lysine. Enzyme N6-(dihydrolipoyl)lysine + NAD+ <=> Enzyme N6-(lipoyl)lysine + NADH + H+ (R07618, EC 1.8.1.4). Catalysed by dihydrolipoyl dehydrogenase: 122654392, 122659909, 122667729, 122669049.

## Lipoic acid biosynthesis, plants and bacteria, octanoyl-ACP => dihydrolipoyl-E2/H (module M00881, complete in this genome)
1) Octanoyl-[acp] => [Lipoyl-carrier protein E2]-N6-octanoyl-L-lysine. Octanoyl-[acp] + Lipoyl-carrier protein E2 <=> [Lipoyl-carrier protein E2]-N6-octanoyl-L-lysine + Acyl-carrier protein (R12427, EC 2.3.1.181). Catalysed by lipoyl(octanoyl) transferase: 122651691, 122659930.
2) [Lipoyl-carrier protein E2]-N6-octanoyl-L-lysine => Enzyme N6-(dihydrolipoyl)lysine. [Lipoyl-carrier protein E2]-N6-octanoyl-L-lysine + [Fe-S] cluster scaffold protein carrying a [4Fe-4S]2+ cluster + 2 S-Adenosyl-L-methionine + 2 Reduced [2Fe-2S] ferredoxin + 8 H+ <=> Enzyme N6-(dihydrolipoyl)lysine + [Fe-S] cluster scaffold protein + 2 Hydrogen sulfide + 4 Fe2+ + 2 L-Methionine + 2 5'-Deoxyadenosine + 2 Oxidized [2Fe-2S] ferredoxin (R12423, EC 2.8.1.8). Catalysed by lipoyl synthase: 122641019, 122652821, 122656362, 122666613.
3) From the substrate of step 1: Octanoyl-[acp] => [Glycine cleavage system H]-N6-octanoyl-L-lysine. Octanoyl-[acp] + Glycine cleavage system H <=> [Glycine cleavage system H]-N6-octanoyl-L-lysine + Acyl-carrier protein (R12428, EC 2.3.1.181). Catalysed by lipoyl(octanoyl) transferase: 122651691, 122659930; lipoyl(octanoyl) transferase 2: 122668936.
4) [Glycine cleavage system H]-N6-octanoyl-L-lysine => Dihydrolipoylprotein. [Glycine cleavage system H]-N6-octanoyl-L-lysine + [Fe-S] cluster scaffold protein carrying a [4Fe-4S]2+ cluster + 2 S-Adenosyl-L-methionine + 2 Reduced [2Fe-2S] ferredoxin + 8 H+ <=> Dihydrolipoylprotein + [Fe-S] cluster scaffold protein + 2 Hydrogen sulfide + 4 Fe2+ + 2 L-Methionine + 2 5'-Deoxyadenosine + 2 Oxidized [2Fe-2S] ferredoxin (R12424, EC 2.8.1.8). Catalysed by lipoyl synthase: 122641019, 122652821, 122656362, 122666613.

## Glycine cleavage system (module M00621, complete in this genome)
1) Glycine + Lipoylprotein <=> [Protein]-S8-aminomethyldihydrolipoyllysine + CO2 (R03425, EC 1.4.4.2). Catalysed by glycine cleavage system P protein (glycine dehydrogenase): 122654549, 122669848.
2) [Protein]-S8-aminomethyldihydrolipoyllysine + Tetrahydrofolate <=> Dihydrolipoylprotein + 5,10-Methylenetetrahydrofolate + Ammonia (R04125, EC 2.1.2.10). Catalysed by glycine cleavage system T protein (aminomethyltransferase): 122639778, 122642020, 122645858.
3) Dihydrolipoylprotein <=> Lipoylprotein. Dihydrolipoylprotein + NAD+ <=> Lipoylprotein + NADH + H+ (R03815, EC 1.8.1.4). Catalysed by dihydrolipoyl dehydrogenase: 122654392, 122659909, 122667729, 122669049.
4) From the substrate of step 2: Glycine + Tetrahydrofolate => Ammonia + 5,10-Methylenetetrahydrofolate. Glycine + Tetrahydrofolate + NAD+ <=> 5,10-Methylenetetrahydrofolate + Ammonia + CO2 + NADH + H+ (R01221, EC 1.4.1.27). Catalysed by glycine cleavage system P protein (glycine dehydrogenase): 122654549, 122669848; dihydrolipoyl dehydrogenase: 122654392, 122659909, 122667729, 122669049; glycine cleavage system T protein (aminomethyltransferase): 122639778, 122642020, 122645858; glycine cleavage system H protein: 122640066, 122650369, 122651385, 122664986.

## Further reactions
* Links Enzyme N6-(dihydrolipoyl)lysine + 2-Methylpropanoyl-CoA and [Dihydrolipoyllysine-residue (2-methylpropanoyl)transferase] S-(2-methylpropanoyl)dihydrolipoyllysine. 2-Methylpropanoyl-CoA + Enzyme N6-(dihydrolipoyl)lysine <=> CoA + [Dihydrolipoyllysine-residue (2-methylpropanoyl)transferase] S-(2-methylpropanoyl)dihydrolipoyllysine (R02662, EC 2.3.1.168). Catalysed by 2-oxoisovalerate dehydrogenase E2 component (dihydrolipoyl transacylase): 122670066.
* Links Enzyme N6-(dihydrolipoyl)lysine + (S)-2-Methylbutanoyl-CoA and [Dihydrolipoyllysine-residue (2-methylpropanoyl)transferase] S-(2-methylbutanoyl)dihydrolipoyllysine. (S)-2-Methylbutanoyl-CoA + Enzyme N6-(dihydrolipoyl)lysine <=> CoA + [Dihydrolipoyllysine-residue (2-methylpropanoyl)transferase] S-(2-methylbutanoyl)dihydrolipoyllysine (R03174, EC 2.3.1.168). Catalysed by 2-oxoisovalerate dehydrogenase E2 component (dihydrolipoyl transacylase): 122670066.
* Links Enzyme N6-(dihydrolipoyl)lysine + 3-Methylbutanoyl-CoA and [Dihydrolipoyllysine-residue (2-methylpropanoyl)transferase] S-(3-methylbutanoyl)dihydrolipoyllysine. 3-Methylbutanoyl-CoA + Enzyme N6-(dihydrolipoyl)lysine <=> CoA + [Dihydrolipoyllysine-residue (2-methylpropanoyl)transferase] S-(3-methylbutanoyl)dihydrolipoyllysine (R04097, EC 2.3.1.168). Catalysed by 2-oxoisovalerate dehydrogenase E2 component (dihydrolipoyl transacylase): 122670066.
* 2-Oxoglutarate + Thiamin diphosphate => 3-Carboxy-1-hydroxypropyl-ThPP. 2-Oxoglutarate + Thiamin diphosphate <=> 3-Carboxy-1-hydroxypropyl-ThPP + CO2 (R00621, EC 1.2.4.2). Catalysed by 2-oxoglutarate dehydrogenase E1 component: 122640741, 122650099.
* 3-Carboxy-1-hydroxypropyl-ThPP + Enzyme N6-(lipoyl)lysine <=> [Dihydrolipoyllysine-residue succinyltransferase] S-succinyldihydrolipoyllysine + Thiamin diphosphate (R03316, EC 1.2.4.2). Catalysed by 2-oxoglutarate dehydrogenase E1 component: 122640741, 122650099.
* Links Thiamin diphosphate + 3-Methyl-2-oxobutanoic acid and 2-Methyl-1-hydroxypropyl-ThPP. 3-Methyl-2-oxobutanoic acid + Thiamin diphosphate <=> 2-Methyl-1-hydroxypropyl-ThPP + CO2 (R07599, EC 1.2.4.4). Catalysed by 2-oxoisovalerate dehydrogenase E1 component subunit alpha: 122644483; 2-oxoisovalerate dehydrogenase E1 component subunit beta: 122642957.
* Links 2-Methyl-1-hydroxypropyl-ThPP + Enzyme N6-(lipoyl)lysine and Thiamin diphosphate + [Dihydrolipoyllysine-residue (2-methylpropanoyl)transferase] S-(2-methylpropanoyl)dihydrolipoyllysine. 2-Methyl-1-hydroxypropyl-ThPP + Enzyme N6-(lipoyl)lysine <=> [Dihydrolipoyllysine-residue (2-methylpropanoyl)transferase] S-(2-methylpropanoyl)dihydrolipoyllysine + Thiamin diphosphate (R07600, EC 1.2.4.4). Catalysed by 2-oxoisovalerate dehydrogenase E1 component subunit alpha: 122644483; 2-oxoisovalerate dehydrogenase E1 component subunit beta: 122642957.
* Links Thiamin diphosphate + 4-Methyl-2-oxopentanoate and 3-Methyl-1-hydroxybutyl-ThPP. 4-Methyl-2-oxopentanoate + Thiamin diphosphate <=> 3-Methyl-1-hydroxybutyl-ThPP + CO2 (R07601, EC 1.2.4.4). Catalysed by 2-oxoisovalerate dehydrogenase E1 component subunit alpha: 122644483; 2-oxoisovalerate dehydrogenase E1 component subunit beta: 122642957.
* Links 3-Methyl-1-hydroxybutyl-ThPP + Enzyme N6-(lipoyl)lysine and Thiamin diphosphate + [Dihydrolipoyllysine-residue (2-methylpropanoyl)transferase] S-(3-methylbutanoyl)dihydrolipoyllysine. 3-Methyl-1-hydroxybutyl-ThPP + Enzyme N6-(lipoyl)lysine <=> [Dihydrolipoyllysine-residue (2-methylpropanoyl)transferase] S-(3-methylbutanoyl)dihydrolipoyllysine + Thiamin diphosphate (R07602, EC 1.2.4.4). Catalysed by 2-oxoisovalerate dehydrogenase E1 component subunit alpha: 122644483; 2-oxoisovalerate dehydrogenase E1 component subunit beta: 122642957.
* Links Thiamin diphosphate + (S)-3-Methyl-2-oxopentanoic acid and 2-Methyl-1-hydroxybutyl-ThPP. (S)-3-Methyl-2-oxopentanoic acid + Thiamin diphosphate <=> 2-Methyl-1-hydroxybutyl-ThPP + CO2 (R07603, EC 1.2.4.4). Catalysed by 2-oxoisovalerate dehydrogenase E1 component subunit alpha: 122644483; 2-oxoisovalerate dehydrogenase E1 component subunit beta: 122642957.
* Links 2-Methyl-1-hydroxybutyl-ThPP + Enzyme N6-(lipoyl)lysine and Thiamin diphosphate + [Dihydrolipoyllysine-residue (2-methylpropanoyl)transferase] S-(2-methylbutanoyl)dihydrolipoyllysine. 2-Methyl-1-hydroxybutyl-ThPP + Enzyme N6-(lipoyl)lysine <=> [Dihydrolipoyllysine-residue (2-methylpropanoyl)transferase] S-(2-methylbutanoyl)dihydrolipoyllysine + Thiamin diphosphate (R07604, EC 1.2.4.4). Catalysed by 2-oxoisovalerate dehydrogenase E1 component subunit alpha: 122644483; 2-oxoisovalerate dehydrogenase E1 component subunit beta: 122642957.
* [Dihydrolipoyllysine-residue succinyltransferase] S-glutaryldihydrolipoyllysine => Enzyme N6-(dihydrolipoyl)lysine + Glutaryl-CoA. Glutaryl-CoA + Enzyme N6-(dihydrolipoyl)lysine <=> CoA + [Dihydrolipoyllysine-residue succinyltransferase] S-glutaryldihydrolipoyllysine (R02571, EC 2.3.1.61). Catalysed by 2-oxoglutarate dehydrogenase E2 component (dihydrolipoamide succinyltransferase): 122639651, 122646343.
* [Dihydrolipoyllysine-residue succinyltransferase] S-succinyldihydrolipoyllysine => Succinyl-CoA + Enzyme N6-(dihydrolipoyl)lysine. Succinyl-CoA + Enzyme N6-(dihydrolipoyl)lysine <=> CoA + [Dihydrolipoyllysine-residue succinyltransferase] S-succinyldihydrolipoyllysine (R02570, EC 2.3.1.61). Catalysed by 2-oxoglutarate dehydrogenase E2 component (dihydrolipoamide succinyltransferase): 122639651, 122646343.

## Modules complete in this genome
* Glycine cleavage system (M00621)
* Pyruvate oxidation, pyruvate => acetyl-CoA (M00307)
* Lipoic acid biosynthesis, plants and bacteria, octanoyl-ACP => dihydrolipoyl-E2/H (M00881)
* Lipoic acid biosynthesis, eukaryotes, octanoyl-ACP => dihydrolipoyl-H (M00882)
